MapMan bin: Protein biosynthesis > ribosome biogenesis > rRNA biosynthesis > rRNA transcription > rDNA chromatin transcription factor (NCL)
Species: Setaria viridis
Database: MapMan bin assignment (PLAZA 5.0)
Identifier: 17.1.1.1.1
Parent bin: Protein biosynthesis > ribosome biogenesis > rRNA biosynthesis > rRNA transcription

Genes assigned to this bin (2):
- LOC117839074 (uncharacterized LOC117839074)
- LOC117861378 (uncharacterized LOC117861378)
